Clusters of the STRING functional association network
Organism: Mycobacterium colombiense CECT 3035

Mixed, incl. F420-dependent oxidoreductase-predicted, Rv3520c, and Phenylacetate catabolic process: MCOL_V213180, MCOL_V213175, MCOL_V213170, MCOL_V213165, MCOL_V213160
Mixed, incl. De novo CTP biosynthetic process, and tRNA (adenine) methyltransferase activity: pyrH, frr, rlmN, MCOL_V221316, MCOL_V221311
S1 domain, and K homology domain-like, alpha/beta: MCOL_V221486, pnp, rnj, MCOL_V204000, MCOL_V212515, MCOL_V203890
Mixed, incl. Protein folding, and ATP-dependent peptidase activity: MCOL_V222086, MCOL_V220391, alaS, MCOL_V218836, MCOL_V210170, MCOL_V210165, MCOL_V209615, lon, GCA_002105755_01218, MCOL_V208525, MCOL_V208290, htpG, MCOL_V205920, MCOL_V205915, MCOL_V205910, dnaJ, hrcA, clpX, clpP, clpP-2, clpS, MCOL_V217523, MCOL_V217518, MCOL_V217508, MCOL_V212710, ftsH, MCOL_V211975, MCOL_V210665, MCOL_V202585, MCOL_V202580, MCOL_V201915, MCOL_V201690, dnaK, grpE, dnaJ-2, MCOL_V201625, clpB, groL, MCOL_V216339, groS, groL-2, MCOL_V213809
Protein folding, and Clp protease: MCOL_V220391, dnaJ, hrcA, clpX, clpP, clpP-2, clpS, MCOL_V212710, MCOL_V201690, dnaK, grpE, dnaJ-2, MCOL_V201625, clpB, groL, MCOL_V216339, groS, groL-2, MCOL_V213809
Protein folding: dnaJ, hrcA, dnaK, grpE, dnaJ-2, MCOL_V201625, clpB, groL, groS, groL-2, MCOL_V213809
Stress response: dnaK, grpE, dnaJ-2, MCOL_V201625, clpB
Chaperonin Cpn60/GroEL, and DnaJ domain: dnaJ, groL, groS, groL-2, MCOL_V213809
Clp protease, and Clp ATPase, C-terminal: clpX, clpP, clpP-2, clpS, MCOL_V212710
Mixed, incl. Tetratricopeptide-like helical domain superfamily, and Adaptive Immune System: MCOL_V222086, alaS, MCOL_V210170, MCOL_V210165, MCOL_V209615, MCOL_V208525, MCOL_V208290, htpG, MCOL_V205920, MCOL_V205915, MCOL_V205910, MCOL_V217523, MCOL_V217518, MCOL_V217508, MCOL_V211975, MCOL_V210665, MCOL_V202585, MCOL_V202580, MCOL_V201915
Mixed, incl. Tetratricopeptide-like helical domain superfamily, and Adaptive Immune System: MCOL_V222086, alaS, MCOL_V210170, MCOL_V210165, MCOL_V209615, MCOL_V208525, htpG, MCOL_V217523, MCOL_V217518, MCOL_V217508, MCOL_V211975, MCOL_V210665, MCOL_V201915
Mixed, incl. DHHA1 domain, and PdaC/RsiV-like superfamily: MCOL_V222086, alaS, MCOL_V210170, MCOL_V210165, MCOL_V211975
Mixed, incl. Toll-like Receptor Cascades, and CbxX/CfxQ: MCOL_V209615, MCOL_V208525, htpG, MCOL_V217508, MCOL_V210665, MCOL_V201915
MaoC like domain, and C-acetyltransferase activity: MCOL_V217048, MCOL_V217043, MCOL_V217038, GCA_002105755_02613, GCA_002105755_02614
Catalytic activity, acting on DNA, and Single-stranded DNA binding: ligA, rnhB, recA, recX, lexA, ruvC, ruvA, ruvB, priA, uvrC, dinB, dnaE, polA, MCOL_V223053, uvrB, GCA_002105755_00849, uvrA, MCOL_V207790, MCOL_V207255, MCOL_V206965, MCOL_V206560, MCOL_V206145, dnaG, MCOL_V204155, MCOL_V218448, MCOL_V217758, MCOL_V217433, MCOL_V217428, mfd, MCOL_V225227, MCOL_V225297, ku, MCOL_V225627, MCOL_V212545, topA, MCOL_V212060, GCA_002105755_03543, dnaX, MCOL_V211840, ligC, MCOL_V210555, MCOL_V210540, gyrA, gyrB, MCOL_V203930, GCA_002105755_03915, recF, MCOL_V203920, dnaA, MCOL_V202160, GCA_002105755_04885, dnaE2, MCOL_V215064, MCOL_V215059, MCOL_V215039, MCOL_V214784, MCOL_V214089, ligB
DNA replication, and Nucleotide excision repair: rnhB, recA, recX, lexA, ruvC, ruvA, ruvB, priA, uvrC, dinB, dnaE, polA, uvrB, GCA_002105755_00849, uvrA, MCOL_V207790, MCOL_V207255, MCOL_V206965, MCOL_V206560, MCOL_V206145, dnaG, MCOL_V204155, MCOL_V218448, MCOL_V217758, MCOL_V217433, MCOL_V217428, mfd, MCOL_V225227, MCOL_V225627, MCOL_V212545, topA, MCOL_V212060, GCA_002105755_03543, dnaX, MCOL_V210555, MCOL_V210540, gyrA, gyrB, MCOL_V203930, GCA_002105755_03915, recF, MCOL_V203920, dnaA, GCA_002105755_04885, dnaE2, MCOL_V215064, MCOL_V215059, MCOL_V215039, MCOL_V214784, MCOL_V214089
Mismatch repair, and SOS response: rnhB, recA, recX, lexA, ruvC, ruvA, ruvB, priA, uvrC, dinB, dnaE, polA, uvrB, GCA_002105755_00849, uvrA, MCOL_V207790, MCOL_V207255, MCOL_V206965, MCOL_V206560, MCOL_V206145, dnaG, MCOL_V204155, MCOL_V218448, MCOL_V217758, MCOL_V217433, MCOL_V217428, mfd, MCOL_V225227, MCOL_V225627, MCOL_V212545, topA, MCOL_V212060, GCA_002105755_03543, dnaX, MCOL_V210555, MCOL_V210540, MCOL_V203920, GCA_002105755_04885, dnaE2, MCOL_V215064, MCOL_V215059, MCOL_V215039, MCOL_V214784
Nucleotide excision repair, and SOS response: rnhB, recA, recX, lexA, ruvC, ruvA, ruvB, uvrC, dinB, polA, uvrB, GCA_002105755_00849, uvrA, MCOL_V207790, MCOL_V206965, MCOL_V206560, MCOL_V206145, MCOL_V217758, MCOL_V217433, MCOL_V217428, mfd, MCOL_V225227, MCOL_V225627, topA, MCOL_V203920, MCOL_V215064, MCOL_V215059, MCOL_V215039, MCOL_V214784
Nucleotide excision repair, and Mismatch repair: polA, MCOL_V207790, MCOL_V206560, MCOL_V217758, MCOL_V217433, MCOL_V217428, MCOL_V225627, topA, MCOL_V203920, MCOL_V215064, MCOL_V215059, MCOL_V215039
UvrD-like helicase C-terminal domain, and Mismatch repair: polA, MCOL_V206560, MCOL_V203920, MCOL_V215064, MCOL_V215059, MCOL_V215039
SOS response, and Nucleotide-excision repair: recA, recX, lexA, ruvC, ruvA, ruvB, uvrC, dinB, uvrB, GCA_002105755_00849, uvrA, MCOL_V206145, mfd, MCOL_V225227
Holliday junction helicase complex, and Regulation of DNA metabolic process: recA, recX, ruvC, ruvA, ruvB
Excinuclease ABC activity: uvrC, uvrB, GCA_002105755_00849, uvrA, MCOL_V225227
DNA replication: priA, dnaE, MCOL_V207255, dnaG, MCOL_V204155, MCOL_V218448, MCOL_V212545, MCOL_V212060, GCA_002105755_03543, dnaX, MCOL_V210555, MCOL_V210540, GCA_002105755_04885, dnaE2
DNA polymerase complex, and DNA polymerase III epsilon subunit, exonuclease domain: dnaE, MCOL_V207255, MCOL_V204155, MCOL_V212545, MCOL_V212060, GCA_002105755_03543, dnaX
Primosome, and Single-stranded DNA-binding protein: priA, dnaG, MCOL_V218448, MCOL_V210555, MCOL_V210540
Mixed, incl. Coenzyme A transferase, and Aminotransferases, class-I, pyridoxal-phosphate-binding site: MCOL_V213040, MCOL_V213035, MCOL_V213030, MCOL_V213025, MCOL_V213020, MCOL_V213015, MCOL_V212995, MCOL_V212990, MCOL_V212980, MCOL_V212975, MCOL_V212970, MCOL_V212965, MCOL_V212960, MCOL_V212955, MCOL_V212950
Topoisomerase, and AAA domain: gyrA, gyrB, recF, dnaA, MCOL_V214089
DNA ligase activity: ligA, MCOL_V223053, MCOL_V225297, ku, MCOL_V211840, ligC, MCOL_V202160, ligB
Aminotransferases, class-I, pyridoxal-phosphate-binding site, and acyl-CoA dehydrogenase activity: MCOL_V212970, MCOL_V212965, MCOL_V212960, MCOL_V212955, MCOL_V212950
Base excision repair: ung, MCOL_V221706, MCOL_V206615, MCOL_V217698, MCOL_V217693, MCOL_V217358, MCOL_V224017, MCOL_V212785, nth, MCOL_V201265, MCOL_V200065
HhH-GPD domain, and Exodeoxyribonuclease III activity: MCOL_V206615, MCOL_V224017, MCOL_V212785, nth, MCOL_V201265, MCOL_V200065
Exodeoxyribonuclease V complex, and Transmembrane protein TMEM64: MCOL_V200265, recD, recB, recC, MCOL_V200245
Mixed, incl. Chromosome segregation, and AAA domain: smc, MCOL_V222743, MCOL_V222738, MCOL_V222733, MCOL_V222728, MCOL_V222723, nadK, MCOL_V222713, MCOL_V222708, MCOL_V222703, pyrG, MCOL_V222693, xerD, MCOL_V222678, MCOL_V222673, MCOL_V222668, MCOL_V222663, cmk, der, MCOL_V205545, gidB, MCOL_V203880, MCOL_V203875, MCOL_V215134
Mixed, incl. AAA domain, and ParB/Sulfiredoxin superfamily: smc, MCOL_V222678, MCOL_V222673, MCOL_V222668, MCOL_V222663, cmk, der, MCOL_V205545, gidB, MCOL_V203880, MCOL_V203875, MCOL_V215134
Mixed, incl. Chromosome partition, and rRNA pseudouridine synthesis: smc, MCOL_V222678, MCOL_V222673, MCOL_V222668, MCOL_V222663, cmk, der
ParB/Sulfiredoxin superfamily, and AAA domain: MCOL_V205545, gidB, MCOL_V203880, MCOL_V203875, MCOL_V215134
Mostly uncharacterized, incl. DNA integration, and Copper ion homeostasis: MCOL_V222743, MCOL_V222738, MCOL_V222733, MCOL_V222728, MCOL_V222723, nadK, MCOL_V222713, MCOL_V222708, MCOL_V222703, pyrG, MCOL_V222693, xerD
Mixed, incl. RecF/RecN/SMC, N-terminal, and RNA-binding S4 domain: MCOL_V222738, MCOL_V222733, MCOL_V222728, MCOL_V222723, nadK, MCOL_V222713
Mixed, incl. DNA integration, and Copper ion homeostasis: MCOL_V222708, MCOL_V222703, pyrG, MCOL_V222693, xerD
